Siroheme biosynthesis in Alternaria arborescens

Class: Porphyrin-containing compound metabolism. Proteins placed by automatic annotation (unreviewed entries).

Sub-pathway: sirohydrochlorin from precorrin-2
Step 1 of 1: precorrin-2 dehydrogenase (EC 1.3.1.76). Genes: AA0113_g4076 (A0A4Q4SHB8)
  precorrin-2 + NAD(+) = sirohydrochlorin + NADH + 2 H(+) [RHEA:15613]
